Organism: Aequoribacter fuscus. Proteins placed by automatic annotation (unreviewed entries).

Sub-pathway: CDP-diacylglycerol from sn-glycerol 3-phosphate
Step 1 of 3: glycerol-3-phosphate 1-O-acyltransferase (EC 2.3.1.15). Genes: IMCC3088_2830 (F3L551)
  sn-glycerol 3-phosphate + an acyl-CoA = a 1-acyl-sn-glycero-3-phosphate + CoA [RHEA:15325]
Step 2 of 3: 1-acylglycerol-3-phosphate O-acyltransferase (EC 2.3.1.51). Genes: IMCC3088_2831 (F3L552)
  a 1-acyl-sn-glycero-3-phosphate + an acyl-CoA = a 1,2-diacyl-sn-glycero-3-phosphate + CoA [RHEA:19709]
Step 3 of 3: phosphatidate cytidylyltransferase (EC 2.7.7.41). Genes: IMCC3088_2001 (F3KYP8)
  a 1,2-diacyl-sn-glycero-3-phosphate + CTP + H(+) = a CDP-1,2-diacyl-sn-glycerol + diphosphate [RHEA:16229]

Pathway: CDP-diacylglycerol biosynthesis (phospholipid metabolism) in Aequoribacter fuscus.
